A KEGG organism pathway
Organism: Methanosarcina vacuolata (Prokaryotes > Archaea > Methanobacteriota > Methanosarcina)
The steps and any description are KEGG's general ones. This genome's genes are matched to them by orthology.

## Reactions
* D-Glucose 1-phosphate => dTDP-glucose. dTTP + D-Glucose 1-phosphate <=> Diphosphate + dTDP-glucose (R02328, EC 2.7.7.24). Catalysed by glucose-1-phosphate thymidylyltransferase: MSVAZ_1928; UDP-N-acetylglucosamine diphosphorylase / glucose-1-phosphate thymidylyltransferase / UDP-N-acetylgalactosamine diphosphorylase / glucosamine-1-phosphate N-acetyltransferase / galactosamine-1-phosphate N-acetyltransferase: MSVAZ_1931.
* dTDP-glucose => dTDP-4-oxo-6-deoxy-D-glucose. dTDP-glucose <=> dTDP-4-oxo-6-deoxy-D-glucose + H2O (R06513, EC 4.2.1.46). Catalysed by dTDP-glucose 4,6-dehydratase: MSVAZ_0837.

This pathway is Acarbose and validamycin biosynthesis - Methanosarcina vacuolata.
KEGG pathway mvc00525
Class: Metabolism > Biosynthesis of other secondary metabolites
